Organism: Nitratiruptor SB155-2, genome GCF_000010325.1 (Campylobacterota); 11 of 11 orthologous groups of one pathway present.

- PrsA, Phosphoribosylpyrophosphate synthetase (COG0462; EC 2.7.6.1): NIS_RS02355 (WP_012081812.1, 309 aa)
  D-ribose 5-phosphate + ATP = 5-phospho-alpha-D-ribose 1-diphosphate + AMP + H(+)
- HisG, ATP phosphoribosyltransferase (COG0040; EC 2.4.2.17): NIS_RS06265 (WP_012082541.1, 205 aa)
  1-(5-phospho-beta-D-ribosyl)-ATP + diphosphate = 5-phospho-alpha-D-ribose 1-diphosphate + ATP
- HisI2, Phosphoribosyl-ATP pyrophosphohydrolase (COG0140; EC 3.6.1.31): NIS_RS08225 (WP_012082914.1, 224 aa)
  1-(5-phospho-beta-D-ribosyl)-ATP + H2O = 1-(5-phospho-beta-D-ribosyl)-5'-AMP + diphosphate + H(+)
- HisI1, Phosphoribosyl-AMP cyclohydrolase (COG0139; EC 3.5.4.19): NIS_RS08225 (WP_012082914.1, 224 aa)
  1-(5-phospho-beta-D-ribosyl)-5'-AMP + H2O = 1-(5-phospho-beta-D-ribosyl)-5-[(5-phospho-beta-D-ribosylamino)methylideneamino]imidazole-4-carboxamide
- HisA, Phosphoribosylformimino-5-aminoimidazole carboxamide ribonucleotide (ProFAR) isomerase (COG0106; EC 5.3.1.16): NIS_RS07555 (WP_012082781.1, 238 aa)
  1-(5-phospho-beta-D-ribosyl)-5-[(5-phospho-beta-D-ribosylamino)methylideneamino]imidazole-4-carboxamide = 5-[(5-phospho-1-deoxy-D-ribulos-1-ylimino)methylamino]-1-(5-phospho-beta-D-ribosyl)imidazole-4-carboxamide
- HisF, Imidazole glycerol-phosphate, synthase subunit (COG0107; EC 4.3.2.10): NIS_RS00310 (WP_011979602.1, 254 aa)
  5-[(5-phospho-1-deoxy-D-ribulos-1-ylimino)methylamino]-1-(5-phospho-beta-D-ribosyl)imidazole-4-carboxamide + L-glutamine = D-erythro-1-(imidazol-4-yl)glycerol 3-phosphate + 5-amino-1-(5-phospho-beta-D-ribosyl)imidazole-4-carboxamide + L-glutamate + H(+)
- HisH, Imidazole glycerol-phosphate synthase, glutamine amidotransferase subunit (COG0118; EC 4.3.2.10): NIS_RS07560 (WP_012082782.1, 204 aa)
  5-[(5-phospho-1-deoxy-D-ribulos-1-ylimino)methylamino]-1-(5-phospho-beta-D-ribosyl)imidazole-4-carboxamide + L-glutamine = D-erythro-1-(imidazol-4-yl)glycerol 3-phosphate + 5-amino-1-(5-phospho-beta-D-ribosyl)imidazole-4-carboxamide + L-glutamate + H(+)
- HisB2, Imidazole glycerol-phosphate dehydratase (COG0131; EC 4.2.1.19): NIS_RS04250 (WP_012082152.1, 190 aa)
  D-erythro-1-(imidazol-4-yl)glycerol 3-phosphate = 3-(imidazol-4-yl)-2-oxopropyl phosphate + H2O
- HisB1/GmhB, Histidinol phosphatase, HAD superfamily (COG0241; EC 3.1.3.15): NIS_RS07750 (WP_012082820.1, 166 aa)
  L-histidinol phosphate + H2O = L-histidinol + phosphate
- HIS2, Histidinol phosphatase, PHP family (COG1387; EC 3.1.3.15): NIS_RS06905 (WP_012082658.1, 571 aa), NIS_RS08095 (WP_012082888.1, 272 aa)
  L-histidinol phosphate + H2O = L-histidinol + phosphate
- HisD, Histidinol dehydrogenase (COG0141; EC 1.1.1.23): NIS_RS03125 (WP_012081943.1, 430 aa)
  L-histidinol + 2 NAD(+) + H2O = L-histidine + 2 NADH + 3 H(+)

Pathway or system: Histidine biosynthesis.
